Molybdopterin biosynthesis in Flavimaricola marinus

Class: Cofactor biosynthesis. Proteins placed by automatic annotation (unreviewed entries).

Member: molybdopterin synthase (EC 2.8.1.12). Genes: moaE (LOM8899_00990, A0A238LD63)
  2 [molybdopterin-synthase sulfur-carrier protein]-C-terminal-Gly-aminoethanethioate + cyclic pyranopterin phosphate + H2O = molybdopterin + 2 [molybdopterin-synthase sulfur-carrier protein]-C-terminal Gly-Gly + 2 H(+) [RHEA:26333]
Member: molybdopterin molybdotransferase (EC 2.10.1.1). Genes: moeA_1 (LOM8899_02107, A0A238LEE3), moeA_2 (LOM8899_04236, A0A238LK56)
  adenylyl-molybdopterin + molybdate = Mo-molybdopterin + AMP + H(+) [RHEA:35047]
Member: GTP 3',8-cyclase (EC 4.1.99.22). Genes: moaA (LOM8899_01909, A0A238LDL2)
  GTP + AH2 + S-adenosyl-L-methionine = (8S)-3',8-cyclo-7,8-dihydroguanosine 5'-triphosphate + 5'-deoxyadenosine + L-methionine + A + H(+) [RHEA:49576]
Member: cyclic pyranopterin monophosphate synthase (EC 4.6.1.17). Genes: moaC (LOM8899_02108, A0A238LEH8)
  (8S)-3',8-cyclo-7,8-dihydroguanosine 5'-triphosphate = cyclic pyranopterin phosphate + diphosphate [RHEA:49580]
Other members. Genes: moaB (LOM8899_00947, A0A238LAR6), LOM8899_01991 (A0A238LDZ8)
